# Pantothenate and CoA biosynthesis - Protobothrops mucrosquamatus (Taiwan habu)
KEGG pathway pmur00770
Organism: Protobothrops mucrosquamatus (Taiwan habu) (Eukaryotes > Animals > Reptiles > Squamata)
Genes are placed on KEGG's reference pathway by orthology. The organism may not use every step.
Class: Metabolism > Metabolism of cofactors and vitamins

Coenzyme A biosynthesis, pantothenate => CoA (module M00120, complete in this genome)
1. Pantothenate => D-4'-Phosphopantothenate. Reaction R03018. No gene is listed for this step.
2. D-4'-Phosphopantothenate => (R)-4'-Phosphopantothenoyl-L-cysteine. ATP + D-4'-Phosphopantothenate + L-Cysteine <=> AMP + Diphosphate + (R)-4'-Phosphopantothenoyl-L-cysteine (R04230, EC 6.3.2.51). Catalysed by phosphopantothenate---cysteine ligase (ATP): PPCS (107291366).
3. (R)-4'-Phosphopantothenoyl-L-cysteine => Pantetheine 4'-phosphate. (R)-4'-Phosphopantothenoyl-L-cysteine <=> Pantetheine 4'-phosphate + CO2 (R03269, EC 4.1.1.36). Catalysed by phosphopantothenoylcysteine decarboxylase: PPCDC (107293386).
4. Pantetheine 4'-phosphate <=> Dephospho-CoA. ATP + Pantetheine 4'-phosphate <=> Diphosphate + Dephospho-CoA (R03035, EC 2.7.7.3). Catalysed by phosphopantetheine adenylyltransferase / dephospho-CoA kinase: COASY (107282647).
5. Dephospho-CoA => CoA. ATP + Dephospho-CoA <=> ADP + CoA (R00130, EC 2.7.1.24). Catalysed by phosphopantetheine adenylyltransferase / dephospho-CoA kinase: COASY.

Pyrimidine degradation, uracil => beta-alanine, thymine => 3-aminoisobutanoate (module M00046, complete in this genome)
1. Uracil <=> 5,6-Dihydrouracil. 5,6-Dihydrouracil + NADP+ <=> Uracil + NADPH + H+ (R00978, EC 1.3.1.2). Catalysed by dihydropyrimidine dehydrogenase (NADP+): DPYD (107284500).
2. 5,6-Dihydrouracil => 3-Ureidopropionate. 5,6-Dihydrouracil + H2O <=> 3-Ureidopropionate (R02269, EC 3.5.2.2). Catalysed by dihydropyrimidinase: DPYS (107292732).
3. 3-Ureidopropionate => beta-Alanine. 3-Ureidopropionate + H2O <=> beta-Alanine + CO2 + Ammonia (R00905, EC 3.5.1.6). Catalysed by beta-ureidopropionase: UPB1 (107289813).
4. New starting compound: Thymine => (R)-5,6-Dihydrothymine. (R)-5,6-Dihydrothymine + NADP+ <=> Thymine + NADPH + H+ (R01415, EC 1.3.1.2). Catalysed by dihydropyrimidine dehydrogenase (NADP+): DPYD.
5. (R)-5,6-Dihydrothymine => (R)-3-Ureidoisobutyrate. (R)-5,6-Dihydrothymine + H2O <=> (R)-3-Ureidoisobutyrate (R03055, EC 3.5.2.2). Catalysed by dihydropyrimidinase: DPYS.
6. (R)-3-Ureidoisobutyrate => (R)-3-Amino-2-methylpropanoate. (R)-3-Ureidoisobutyrate + H2O <=> (R)-3-Amino-2-methylpropanoate + CO2 + Ammonia (R04666, EC 3.5.1.6). Catalysed by beta-ureidopropionase: UPB1.

Further reactions
* L-Valine <=> 3-Methyl-2-oxobutanoic acid. L-Valine + 2-Oxoglutarate <=> 3-Methyl-2-oxobutanoic acid + L-Glutamate (R01214, EC 2.6.1.42). Catalysed by branched-chain amino acid aminotransferase: BCAT2 (107282485), BCAT1 (107297797), 107298638.
* L-Aspartate => beta-Alanine. L-Aspartate <=> beta-Alanine + CO2 (R00489, EC 4.1.1.11). Catalysed by sulfinoalanine decarboxylase / aspartate 1-decarboxylase: GADL1 (107284375), CSAD (107288528).
* 3-Aminopropanal => beta-Alanine. 3-Aminopropanal + NAD+ + H2O <=> beta-Alanine + NADH + H+ (R00904, EC 1.2.1.3). Catalysed by aldehyde dehydrogenase (NAD+): ALDH16A1 (107282492), ALDH2 (107286957), 107295857, 107298519.
* Pantetheine 4'-phosphate <=> Dephospho-CoA. Dephospho-CoA + H2O <=> Pantetheine 4'-phosphate + AMP (R03036, EC 3.6.1.9). Catalysed by ectonucleotide pyrophosphatase/phosphodiesterase family member 1/3: ENPP3 (107290870), 107302637.
* CoA + Apo-[acyl-carrier protein] => Acyl-carrier protein + Adenosine 3',5'-bisphosphate. CoA + Apo-[acyl-carrier protein] <=> Adenosine 3',5'-bisphosphate + Acyl-carrier protein (R01625, EC 2.7.8.-). Catalysed by 4'-phosphopantetheinyl transferase: AASDHPPT (107294267).

Modules complete in this genome
* Pyrimidine degradation, uracil => beta-alanine, thymine => 3-aminoisobutanoate (M00046)
* Coenzyme A biosynthesis, pantothenate => CoA (M00120)
